One subsystem of AGORA2 Bacteroides salyersiae CL02T12C01, a genome-scale metabolic model of Bacteroides salyersiae CL02T12C01, version 2.01: 3 reactions and 4 genes.

1. 4-carboxymuconolactone decarboxylase, EC 4.1.1.44
   2-Carboxy-2,5-dihydro-5-oxofuran-2-acetate + proton -> 5-Oxo-4,5-dihydrofuran-2-acetate + Carbon dioxide  (cytosol)
   Genes: (RB604_RS21065 or HMPREF1071_RS19165) or WP_007480503.1
   MetaNetX MNXR228

2. 4-hydroxy-3-polyprenylbenzoate carboxy-lyase
   2-Polyprenylphenol + Carbon dioxide <-> 4-Hydroxy-3-polyprenylbenzoate + proton  (cytosol)
   Genes: aspD

3. 4-Oxalocrotonate decarboxylase
   Water + proton + 4-Oxalocrotonate <-> 4-Hydroxy-2-oxopentanoate + Carbon dioxide  (cytosol)
   Genes: aspD

Subsystem: Benzoate degradation